# Non-homologous end-joining - Tunturiibacter psychrotolerans
KEGG pathway tpsc03450
Organism: Tunturiibacter psychrotolerans (Prokaryotes > Bacteria > Acidobacteriota > Tunturiibacter)
Derived from the reference map by orthology, which does not show that the pathway is active here.
Only part of this genome's gene assignments is listed here.
Class: Genetic Information Processing > Replication and repair

Nonhomologous end joining (NHEJ) eliminates DNA double-strand breaks (DSBs) by direct ligation. NHEJ involves binding of the KU heterodimer to double-stranded DNA ends, recruitment of DNA-PKcs (MRX complex in yeast), processing of ends, and recruitment of the DNA ligase IV (LIG4)-XRCC4 complex, which brings about ligation. A recent study shows that bacteria accomplish NHEJ using just two proteins (Ku and DNA ligase), whereas eukaryotes require many factors. NHEJ repairs DSBs at all stages of the cell cycle, bringing about the ligation of two DNA DSBs without the need for sequence homology, and so is error-prone.

## Genes
- ligD (RBB77_00495): bifunctional non-homologous end joining protein LigD [K01971; EC 6.5.1.1]
- RBB77_00500: KO [K10979]
- RBB77_18070: Ku protein [K10979]
